Murein Biosynthesis in Caldanaerovirga acetigignens DSM 18802
Subsystem of EMBL GEMs Caldanaerovirga acetigignens DSM 18802, a genome-scale metabolic model of Caldanaerovirga acetigignens DSM 18802. It holds 5 reactions and 2 genes.
The model file names no subsystems; reactions are grouped by the subsystem or pathway that their identifiers have in BiGG, VMH, KEGG or MetaCyc, so a group may be only a fragment of its pathway.

1. Murein D,D-carboxypeptidase (murein5p4p) (periplasm), EC 3.4.16.4
   H2O + Two linked disacharide pentapeptide and tetrapeptide murein units (uncrosslinked, middle of chain) → D-Alanine + Two linked disacharide tetrapeptide murein units (uncrosslinked, middle of chain)  (periplasm)

2. Murein D,D-carboxypeptidase (murein5p3p) (periplasm), EC 3.4.16.4
   H2O + Two linked disacharide pentapeptide and tripeptide murein units (uncrosslinked, middle of chain) → D-Alanine + Two linked disacharide tetrapeptide and tripeptide murein units (uncrosslinked, middle of chain)  (periplasm)

3. Murein polymerizing transglycosylase
   2 Undecaprenyl-diphospho-N-acetylmuramoyl-(N-acetylglucosamine)-L-ala-D-glu-meso-2,6-diaminopimeloyl-D-ala-D-ala [cytosol] → 2 H+ [cytosol] + 2 Undecaprenyl diphosphate [cytosol] + Two linked disacharide pentapeptide murein units (uncrosslinked, middle of chain) [periplasm]
   Genes: WP_073253148.1

4. Murein crosslinking transpeptidase 1A:(A2pm->D-ala) (periplasm)
   Two linked disacharide pentapeptide murein units (uncrosslinked, middle of chain) → D-Alanine + Two disacharide linked murein units, pentapeptide crosslinked tetrapeptide (A2pm->D-ala) (middle of chain)  (periplasm)
   Genes: WP_073256904.1

5. Murein crosslinking transpeptidase 1B:(A2pm->A2pm) (periplasm)
   Two linked disacharide pentapeptide murein units (uncrosslinked, middle of chain) → D-Alanyl-D-alanine + Two disacharide linked murein units, pentapeptide corsslinked tripeptide (A2pm->A2pm) (middle of chain)  (periplasm)
   Genes: WP_073256904.1